A KEGG organism pathway
Organism: Bacillus mycoides WSBC 10204 (Prokaryotes > Bacteria > Bacilli > Bacillus)
Genes are placed on KEGG's reference pathway by orthology. The organism may not use every step.

Genes:
* secDF (bwei_0528): protein translocase subunit SecDF [K12257]
* secE (bwei_5598): preprotein translocase, SecE subunit [K03073]
* secG (bwei_4667): preprotein translocase, SecG subunit [K03075]
* secY (bwei_2427): preprotein translocase, SecY subunit [K03076]
* bwei_5634: preprotein translocase, SecY subunit [K03076]
* yajC (bwei_0523): preprotein translocase, YajC subunit [K03210]
* bwei_4286: membrane insertase, YidC/Oxa1 family domain protein [K03217]
* yidC (bwei_4745): membrane insertase, YidC/Oxa1 family domain protein [K03217]
* secA (bwei_4124): preprotein translocase, SecA subunit [K03070; EC 7.4.2.8]
* bwei_4603: preprotein translocase, SecA subunit [K03070; EC 7.4.2.8]
* ftsY (bwei_1110): signal recognition particle-docking protein FtsY [K03110]
* ffh (bwei_1112): signal recognition particle protein [K03106; EC 3.6.5.4]
* tatAd (bwei_2796): sec-independent translocase protein tatAd [K03116]
* tatC (bwei_2795): twin arginine-targeting protein translocase TatC [K03118]

Name of this pathway: Bacterial secretion system - Bacillus mycoides WSBC 10204
KEGG pathway bww03070
Class: Environmental Information Processing > Membrane transport

Gram-negative bacteria secrete a wide range of proteins whose functions include biogenesis of organelles, such as pilli and flagella, nutrient acquisition, virulence, and efflux of drugs and other toxins. Six distinct secretion systems have been shown to mediate protein export through the inner and outer membranes of Gram-negative bacteria. These pathways are highly conserved throughout the Gram-negative bacterial species. In Gram-positive bacteria, secreted proteins are commonly translocated across the single membrane by the Sec pathway or the two-arginine (Tat) pathway.
